fatty acid β-oxidation II (peroxisome)

Organism: Zea mays NC350
Source: MaizeGDB_E2P2_NC350 E2P2 pathway table (computationally predicted pathway/genome database)

Reaction steps:
1. a 2,3,4-saturated fatty acid + coenzyme A + ATP => a 2,3,4-saturated fatty acyl CoA + diphosphate + AMP (EC 6.2.1; ACYLCOASYN-RXN)
   no enzyme is linked to this step in the database
2. a 2,3,4-saturated fatty acyl CoA + dioxygen => a (2E)-2-enoyl-CoA + hydrogen peroxide (EC 1.3.3.6; RXN-11026)
   enzyme: acyl-CoA oxidase, encoded by Zm00036ab017580, Zm00036ab085880, Zm00036ab126780, Zm00036ab152020, Zm00036ab172230, Zm00036ab175070, Zm00036ab266260, Zm00036ab290770, Zm00036ab387110, Zm00036ab390540, Zm00036ab435020
3. a (2E)-2-enoyl-CoA + H2O <=> a 2,3,4-saturated (3S)-3-hydroxyacyl-CoA (EC 4.2.1.17; ENOYL-COA-HYDRAT-RXN)
   enzyme: enoyl-CoA hydratase, encoded by Zm00036ab023410, Zm00036ab119100, Zm00036ab119140, Zm00036ab119240, Zm00036ab209030, Zm00036ab243180, Zm00036ab243190, Zm00036ab255170, Zm00036ab255180, Zm00036ab294710, Zm00036ab328200, Zm00036ab351040, Zm00036ab421990
4. a 2,3,4-saturated (3S)-3-hydroxyacyl-CoA + NAD+ <=> a 2,3,4-saturated 3-oxoacyl-CoA + NADH + H+ (EC 1.1.1.35; OHACYL-COA-DEHYDROG-RXN)
   enzyme: 3-hydroxyacyl-CoA dehydrogenase, encoded by Zm00036ab209030, Zm00036ab243180, Zm00036ab243190, Zm00036ab294710, Zm00036ab351040, Zm00036ab380620
5. a 2,3,4-saturated 3-oxoacyl-CoA + coenzyme A => a 2,3,4-saturated fatty acyl CoA + acetyl-CoA (EC 2.3.1.16; KETOACYLCOATHIOL-RXN)
   enzyme: acetyl-CoA C-acyltransferase, encoded by Zm00036ab096390, Zm00036ab112250, Zm00036ab127910, Zm00036ab139870, Zm00036ab181090, Zm00036ab227680, Zm00036ab236780, Zm00036ab243310, Zm00036ab265400

Genes (34): Zm00036ab017580, Zm00036ab085880, Zm00036ab126780, Zm00036ab152020, Zm00036ab172230, Zm00036ab175070, Zm00036ab266260, Zm00036ab290770, Zm00036ab387110, Zm00036ab390540, Zm00036ab435020, Zm00036ab023410, Zm00036ab119100, Zm00036ab119140, Zm00036ab119240, Zm00036ab209030, Zm00036ab243180, Zm00036ab243190, Zm00036ab255170, Zm00036ab255180, Zm00036ab294710, Zm00036ab328200, Zm00036ab351040, Zm00036ab421990, Zm00036ab380620, Zm00036ab096390, Zm00036ab112250, Zm00036ab127910, Zm00036ab139870, Zm00036ab181090, Zm00036ab227680, Zm00036ab236780, Zm00036ab243310, Zm00036ab265400

Identifier: PWY-5136
Synonyms: fatty acid β-oxidation II (plants)
Pathway class: Fatty Acid Degradation
Part of: superpathway of glyoxylate cycle and fatty acid degradation
Linked pathways: a (2E)-2-enoyl-CoA -> fatty acid β-oxidation III (unsaturated, odd number); a 2,3,4-saturated (3S)-3-hydroxyacyl-CoA -> unsaturated, even numbered fatty acid β-oxidation
Evidence in the reference record: computational

Summary (from the reference record of this pathway):
The major site for fatty acid β-oxidation in animal cells is the mitochondrion. In plant cells, on the other side, the major sites are the peroxisome and glyoxysome (a specialized peroxisome found only in germinating seeds). The mitochondrion is also active, but is most likely reponsible only for degradation of branched-chain fatty acids. Another major difference lies in the structure of the enzymes. In animal mitochondria each enzyme of β-oxidation is a separate soluble protein. In contrast, plant peroxisomes and glyoxysomes contain multifunctional proteins (MFP) that catalyze multiple steps of the pathway. The main biochemical difference between the animal and bacterial β-oxidation pathway (see fatty acid β-oxidation I (generic)) and the plant peroxisomal counterpart lies in the first step, which converts an acyl-CoA to a (2E)-2-enoyl-CoA. In bacteria or animal mitochondria, this reaction is catalyzed by acyl-CoA dehydrogenase. The electrons removed by the oxidation pass through the respiratory chain to oxygen, generating water as the final product. In plant peroxisomes, this reaction is catalyzed by short-chain acyl-CoA oxidase. The electrons pass directly to oxygen and produce hydrogen peroxide, which is immediately cleaved by peroxisomal catalases. It is still debated whether fatty acids are activated to acyl-CoAs prior or after their transportation into peroxisomes. Two peroxisomal acyl-CoA synthetases have been recently identified and characterized from Arabidopsis thaliana [PMID 12366803]. Both enzymes are able to activate the full spectrum of fatty acids naturally found in the seed, and both genes are strongly induced during seed germination. These observations suggest that the two peroxisomal enzymes are involved in the fatty acid β-oxidation pathway.
